Organism: Promethearchaeum syntrophicum, genome GCF_008000775.1 (Asgardarchaeota); 1 of 6 orthologous groups of one pathway present.

- RnfB, Na+-translocating ferredoxin:NAD+ oxidoreductase RNF, RnfB subunit (COG2878; EC 7.2.1.2): DSAG12_RS16460 (WP_147664388.1, 601 aa)
  2 reduced [2Fe-2S]-[ferredoxin] + Na(+)(in) + NAD(+) + H(+) = 2 oxidized [2Fe-2S]-[ferredoxin] + Na(+)(out) + NADH
Not found in this genome: RnfA (COG4657), RnfC (COG4656), RnfD (COG4658), RnfE (COG4660), RnfG (COG4659)

Pathway or system: Na+-translocating Fd:NADH oxidoreductase.
